# Fatty acid elongation - Fomitiporia mediterranea
KEGG pathway fme00062
Organism: Fomitiporia mediterranea (Eukaryotes > Fungi > Basidiomycetes > Agaricomycetes)
Projected from a reference pathway through KEGG orthologs, so not all of it need apply to this organism.
Class: Metabolism > Lipid metabolism

Reactions
- (3S)-3-Hydroxyacyl-CoA <=> trans-2,3-Dehydroacyl-CoA. (3S)-3-Hydroxyacyl-CoA <=> trans-2,3-Dehydroacyl-CoA + H2O (R02685, EC 4.2.1.17). Catalysed by enoyl-CoA hydratase: FOMMEDRAFT_20514.
- trans-2,3-Dehydroacyl-CoA => Acyl-CoA. Acyl-CoA + NADP+ <=> trans-2,3-Dehydroacyl-CoA + NADPH + H+ (R07162, EC 1.3.1.38). Catalysed by mitochondrial enoyl-[acyl-carrier protein] reductase / trans-2-enoyl-CoA reductase: FOMMEDRAFT_144375.
- (S)-Hydroxyhexanoyl-CoA <=> trans-Hex-2-enoyl-CoA. (S)-Hydroxyhexanoyl-CoA <=> trans-Hex-2-enoyl-CoA + H2O (R04749, EC 4.2.1.17). Catalysed by enoyl-CoA hydratase: FOMMEDRAFT_20514.
- trans-Hex-2-enoyl-CoA => Hexanoyl-CoA. trans-Hex-2-enoyl-CoA + NADPH + H+ <=> Hexanoyl-CoA + NADP+ (R06985, EC 1.3.1.38). Catalysed by mitochondrial enoyl-[acyl-carrier protein] reductase / trans-2-enoyl-CoA reductase: FOMMEDRAFT_144375.
- (S)-3-Hydroxyoctanoyl-CoA <=> trans-Oct-2-enoyl-CoA. (S)-3-Hydroxyoctanoyl-CoA <=> trans-Oct-2-enoyl-CoA + H2O (R04746, EC 4.2.1.17). Catalysed by enoyl-CoA hydratase: FOMMEDRAFT_20514.
- trans-Oct-2-enoyl-CoA => Octanoyl-CoA. Octanoyl-CoA + NADP+ <=> trans-Oct-2-enoyl-CoA + NADPH + H+ (R03776, EC 1.3.1.38). Catalysed by mitochondrial enoyl-[acyl-carrier protein] reductase / trans-2-enoyl-CoA reductase: FOMMEDRAFT_144375.
- (S)-Hydroxydecanoyl-CoA <=> trans-Dec-2-enoyl-CoA. (S)-Hydroxydecanoyl-CoA <=> trans-Dec-2-enoyl-CoA + H2O (R04744, EC 4.2.1.17). Catalysed by enoyl-CoA hydratase: FOMMEDRAFT_20514.
- trans-Dec-2-enoyl-CoA => Decanoyl-CoA. Decanoyl-CoA + NADP+ <=> trans-Dec-2-enoyl-CoA + NADPH + H+ (R04753, EC 1.3.1.38). Catalysed by mitochondrial enoyl-[acyl-carrier protein] reductase / trans-2-enoyl-CoA reductase: FOMMEDRAFT_144375.
- (S)-3-Hydroxydodecanoyl-CoA <=> 2-trans-Dodecenoyl-CoA. (S)-3-Hydroxydodecanoyl-CoA <=> 2-trans-Dodecenoyl-CoA + H2O (R04170, EC 4.2.1.17). Catalysed by enoyl-CoA hydratase: FOMMEDRAFT_20514.
- 2-trans-Dodecenoyl-CoA => Lauroyl-CoA. Lauroyl-CoA + NADP+ <=> 2-trans-Dodecenoyl-CoA + NADPH + H+ (R03856, EC 1.3.1.38). Catalysed by mitochondrial enoyl-[acyl-carrier protein] reductase / trans-2-enoyl-CoA reductase: FOMMEDRAFT_144375.
- (S)-3-Hydroxytetradecanoyl-CoA <=> trans-Tetradec-2-enoyl-CoA. (S)-3-Hydroxytetradecanoyl-CoA <=> trans-Tetradec-2-enoyl-CoA + H2O (R04740, EC 4.2.1.17). Catalysed by enoyl-CoA hydratase: FOMMEDRAFT_20514.
- trans-Tetradec-2-enoyl-CoA => Tetradecanoyl-CoA. Tetradecanoyl-CoA + NADP+ <=> trans-Tetradec-2-enoyl-CoA + NADPH + H+ (R03989, EC 1.3.1.38). Catalysed by mitochondrial enoyl-[acyl-carrier protein] reductase / trans-2-enoyl-CoA reductase: FOMMEDRAFT_144375.
- (S)-3-Hydroxyhexadecanoyl-CoA <=> trans-Hexadec-2-enoyl-CoA. (S)-3-Hydroxyhexadecanoyl-CoA <=> trans-Hexadec-2-enoyl-CoA + H2O (R04738, EC 4.2.1.17). Catalysed by enoyl-CoA hydratase: FOMMEDRAFT_20514.
- trans-Hexadec-2-enoyl-CoA => Palmitoyl-CoA. Palmitoyl-CoA + NADP+ <=> trans-Hexadec-2-enoyl-CoA + NADPH + H+ (R01278, EC 1.3.1.38). Catalysed by mitochondrial enoyl-[acyl-carrier protein] reductase / trans-2-enoyl-CoA reductase: FOMMEDRAFT_144375.
- Palmitoyl-CoA => Hexadecanoic acid. Palmitoyl-CoA + H2O <=> CoA + Hexadecanoic acid (R01274, EC 3.1.2.22). Catalysed by palmitoyl-protein thioesterase: FOMMEDRAFT_108282.
- Malonyl-CoA + Very-long-chain acyl-CoA => Very-long-chain 3-oxoacyl-CoA. Very-long-chain acyl-CoA + Malonyl-CoA <=> Very-long-chain 3-oxoacyl-CoA + CO2 + CoA (R10825, EC 2.3.1.199). Catalysed by fatty acid elongase 3: FOMMEDRAFT_167250.
- Very-long-chain 3-oxoacyl-CoA => Very-long-chain (3R)-3-hydroxyacyl-CoA. Very-long-chain (3R)-3-hydroxyacyl-CoA + NADP+ <=> Very-long-chain 3-oxoacyl-CoA + NADPH + H+ (R10826, EC 1.1.1.330). Catalysed by 17beta-estradiol 17-dehydrogenase / very-long-chain 3-oxoacyl-CoA reductase: FOMMEDRAFT_138037.
- Very-long-chain (3R)-3-hydroxyacyl-CoA => Very-long-chain trans-2,3-dehydroacyl-CoA. Very-long-chain (3R)-3-hydroxyacyl-CoA <=> Very-long-chain trans-2,3-dehydroacyl-CoA + H2O (R10827, EC 4.2.1.134). Catalysed by very-long-chain (3R)-3-hydroxyacyl-CoA dehydratase: FOMMEDRAFT_107800.
- Very-long-chain trans-2,3-dehydroacyl-CoA => Long-chain acyl-CoA. Very-long-chain acyl-CoA + NADP+ <=> Very-long-chain trans-2,3-dehydroacyl-CoA + NADPH + H+ (R10828, EC 1.3.1.93). Catalysed by very-long-chain enoyl-CoA reductase: FOMMEDRAFT_102627.

Modules complete in this genome
- Fatty acid elongation in endoplasmic reticulum (M00415)
